A KEGG organism pathway
Organism: Thalassotalea psychrophila (Prokaryotes > Bacteria > other Gammaproteobacteria > Thalassotalea)
Derived from the reference map by orthology, which does not show that the pathway is active here.
Only part of this genome's gene assignments is listed here.

[Reaction sequence 1]
Step 1: Nitrate <=> Nitrite. Nitrite + Acceptor + H2O <=> Nitrate + Reduced acceptor (R00798, EC 1.7.99.-). Catalysed by nitrate reductase (cytochrome): napA (RGQ13_15470).
* Alternative to step 1: Nitrate => Nitrite. 2 Ferrocytochrome + Nitrate <=> 2 Ferricytochrome + Nitrite + H2O (R03071, EC 1.9.6.1). Catalysed by nitrate reductase (cytochrome): napA.
Step 2: Nitrite => Nitric oxide. Nitric oxide + H2O + Ferricytochrome c <=> Nitrite + Ferrocytochrome c + H+ (R00783, EC 1.7.2.1). Catalysed by nitrite reductase (NO-forming) / hydroxylamine reductase: RGQ13_01220. Alternatively: Nitric oxide + H2O + Oxidized azurin <=> Nitrite + Reduced azurin + H+ (R00785, EC 1.7.2.1). Catalysed by nitrite reductase (NO-forming) / hydroxylamine reductase: RGQ13_01220.
Step 3: Nitric oxide => Nitrous oxide. 2 Nitric oxide + 2 Ferrocytochrome c + 2 H+ <=> Nitrous oxide + 2 Ferricytochrome c + H2O (R00294, EC 1.7.2.5). Catalysed by nitric oxide reductase subunit B: RGQ13_01200.
Step 4: Nitrous oxide => Nitrogen. Nitrogen + 2 Ferricytochrome c + H2O <=> Nitrous oxide + 2 Ferrocytochrome c + 2 H+ (R02804, EC 1.7.2.4). Catalysed by nitrous-oxide reductase: nosZ (RGQ13_17010).

[Further reactions]
* Nitrite => Ammonia. Ammonia + 3 NAD+ + 2 H2O <=> Nitrite + 3 NADH + 3 H+ (R00787, EC 1.7.1.15). Catalysed by nitrite reductase (NADH) large subunit: nirB (RGQ13_02360); nitrite reductase (NADH) small subunit: nirD (RGQ13_02365).
* Ammonia => L-Glutamine. ATP + L-Glutamate + Ammonia <=> ADP + Orthophosphate + L-Glutamine (R00253, EC 6.3.1.2). Catalysed by glutamine synthetase: glnA (RGQ13_16925).
* L-Glutamate <=> Ammonia. L-Glutamate + NAD+ + H2O <=> 2-Oxoglutarate + Ammonia + NADH + H+ (R00243, EC 1.4.1.2). Catalysed by glutamate dehydrogenase: RGQ13_10315, RGQ13_11820.
* L-Glutamate <=> Ammonia. L-Glutamate + NADP+ + H2O <=> 2-Oxoglutarate + Ammonia + NADPH + H+ (R00248, EC 1.4.1.13). Catalysed by glutamate synthase (NADPH) large chain: gltB (RGQ13_16235); glutamate synthase (NADPH) small chain: RGQ13_16240.
* L-Glutamine => L-Glutamate. 2 L-Glutamate + NADP+ <=> L-Glutamine + 2-Oxoglutarate + NADPH + H+ (R00114, EC 1.4.1.13). Catalysed by glutamate synthase (NADPH) large chain: gltB; glutamate synthase (NADPH) small chain: RGQ13_16240.
* CO2 => HCO3-. HCO3- + H+ <=> CO2 + H2O (R10092, EC 4.2.1.1). Catalysed by carbonic anhydrase: can (RGQ13_13430); carbonic anhydrase: RGQ13_07315.
* Hydroxylamine => Ammonia. Ammonia + NAD+ + H2O <=> Hydroxylamine + NADH + H+ (R00143, EC 1.7.99.1). Catalysed by nitrite reductase (NO-forming) / hydroxylamine reductase: RGQ13_01220.
* 2-Nitropropane => Nitrite. Ethylnitronate + Oxygen + Reduced FMN <=> Acetaldehyde + Nitrite + FMN + H2O (R00025, EC 1.13.12.16). Catalysed by nitronate monooxygenase: RGQ13_07820.

Name of this pathway: Nitrogen metabolism - Thalassotalea psychrophila
KEGG pathway tpsy00910
Class: Metabolism > Energy metabolism

[Modules complete in this genome]
* Denitrification, nitrate => nitrogen (M00529)
* Dissimilatory nitrate reduction, nitrate => ammonia (M00530)
